Organism: Shewanella bicestrii. Proteins placed by automatic annotation (unreviewed entries).

Sub-pathway: L-homoserine from L-aspartate
Step 1 of 3: aspartate kinase (EC 2.7.2.4). Genes: CF168_15055 (A0A220UPL8), CF168_17540 (A0A220UQT1)
  L-aspartate + ATP = 4-phospho-L-aspartate + ADP [RHEA:23776]
Step 1 of 3: aspartate kinase (EC 2.7.2.4); homoserine dehydrogenase (EC 1.1.1.3). Genes: CF168_02725 (A0A220UI46), CF168_14960 (A0A220UPL2)
  L-aspartate + ATP = 4-phospho-L-aspartate + ADP [RHEA:23776]
  L-homoserine + NAD(+) = L-aspartate 4-semialdehyde + NADH + H(+) [RHEA:15757]
  L-homoserine + NADP(+) = L-aspartate 4-semialdehyde + NADPH + H(+) [RHEA:15761]
Step 2 of 3: aspartate-semialdehyde dehydrogenase (EC 1.2.1.11). Genes: asd (CF168_13375, A0A220UPB3)
  L-aspartate 4-semialdehyde + phosphate + NADP(+) = 4-phospho-L-aspartate + NADPH + H(+) [RHEA:24284]

Sub-pathway: L-methionine from L-homocysteine (MetE route)
Step 1 of 1: 5-methyltetrahydropteroyltriglutamate--homocysteine S-methyltransferase (EC 2.1.1.14). Genes: metE (CF168_03450, A0A220UJB6)
  5-methyltetrahydropteroyltri-L-glutamate + L-homocysteine = tetrahydropteroyltri-L-glutamate + L-methionine [RHEA:21196]

Sub-pathway: L-methionine from L-homocysteine (MetH route)
Step 1 of 1: methionine synthase (EC 2.1.1.13). Genes: CF168_04345 (A0A220UKF7)
  (6S)-5-methyl-5,6,7,8-tetrahydrofolate + L-homocysteine = (6S)-5,6,7,8-tetrahydrofolate + L-methionine [RHEA:11172]

Sub-pathway: O-succinyl-L-homoserine from L-homoserine
Step 1 of 1: homoserine O-succinyltransferase (EC 2.3.1.46). Genes: metAS (CF168_07035, A0A220UK88)
  L-homoserine + succinyl-CoA = O-succinyl-L-homoserine + CoA [RHEA:22008]

Pathway: L-methionine biosynthesis via de novo pathway (amino-acid biosynthesis) in Shewanella bicestrii.
